Receptor: PLA2R1
Organism: Equus caballus

Ligands in cell-cell communication lists:
- PLA2G10: listed by ConnectomeDB2025; inferred from the human pair; PMID 10922494, 11019817
- PLA2G1B (Phospholipase A2 (Fragment)): listed by ConnectomeDB2025; inferred from the human pair; PMID 10922494